Organism: Citrus clementina. PlantSEED functional roles with their genes and reactions; genes were assigned by protein similarity to curated Arabidopsis enzymes.

Phenylalanine ammonia-lyase (EC 4.3.1.24)
  genes: Ciclev10029946m, Ciclev10030821m, Ciclev10027912m, Ciclev10027913m, Ciclev10011134m, Ciclev10011175m, Ciclev10010874m
  L-Phenylalanine <=> NH3 + (E)-Cinnamate
  L-Tyrosine => NH3 + 4-Coumarate
Trans-cinnamate 4-monooxygenase (EC 1.14.13.11)
  genes: Ciclev10000921m, Ciclev10008125m
  NADPH + O2 + H+ + (E)-Cinnamate => H2O + NADP + 4-Coumarate
Ferulate-5-hydroxylase (EC 1.14.13.-)
  genes: Ciclev10025382m, Ciclev10028122m
  NADPH + O2 + H+ + Ferulaldehyde => H2O + NADP + 5-Hydroxyconiferaldehyde
  NADPH + O2 + H+ + Ferulate => H2O + NADP + 5-Hydroxyferulate
Coniferyl-aldehyde dehydrogenase (EC 1.2.1.68)
  genes: Ciclev10010514m, Ciclev10010275m, Ciclev10008077m
  H2O + NADP + Sinapaldehyde => NADPH + 2 H+ + Sinapate
  H2O + NAD + Ferulaldehyde <=> NADH + 2 H+ + Ferulate
  H2O + NADP + Ferulaldehyde <=> NADPH + 2 H+ + Ferulate

PlantSEED subsystem: Phenylpropanoids general biosynthesis.
Class: Cell wall
MetaCyc pathways covered: ferulate and sinapate biosynthesis; trans-cinnamoyl-CoA biosynthesis; phenylpropanoid biosynthesis, initial reactions